3,5-dimethoxytoluene biosynthesis in Minicystis rosea
Subsystem of Minicystis-rosea (paromita98/RECONSTRUCTION-OF-GENOME-SCALE-METABOLIC-MODEL), a genome-scale metabolic model of Minicystis rosea. It holds 9 reactions.

1. S-Adenosyl-L-methionine:catechol O-methyltransferase (rxn00596_c0), EC 2.1.1.6
   S-Adenosyl-L-methionine + Catechol ⇌ H+ + S-Adenosyl-homocysteine + Guaiacol  (cytosol)
   KEGG R00827, R07330; MetaNetX MNXR106709

2. S-Adenosyl-L-methionine:catechol O-methyltransferase (rxn01838_c0), EC 2.1.1.6
   S-Adenosyl-L-methionine + Arterenol ⇌ H+ + S-Adenosyl-homocysteine + L-Normetanephrine  (cytosol)
   KEGG R02534; MetaNetX MNXR104267

3. S-Adenosyl-L-methionine:catechol O-methyltransferase (rxn02088_c0), EC 2.1.1.6
   S-Adenosyl-L-methionine + L-Adrenaline ⇌ H+ + S-Adenosyl-homocysteine + L-Metanephrine  (cytosol)
   KEGG R02920; MetaNetX MNXR107826

4. S-Adenosyl-L-methionine:catechol O-methyltransferase (rxn02367_c0), EC 2.1.1.6
   S-Adenosyl-L-methionine + Homoprotocatechuate ⇌ H+ + S-Adenosyl-homocysteine + Homovanillate  (cytosol)
   KEGG R03304; MetaNetX MNXR108084

5. S-Adenosyl-L-methionine:catechol O-methyltransferase (rxn02994_c0), EC 2.1.1.6
   S-Adenosyl-L-methionine + Dopamine ⇌ H+ + S-Adenosyl-homocysteine + 3-Methoxytyramine  (cytosol)
   KEGG R04301; MetaNetX MNXR97752

6. S-adenosyl-L-methionine:2-Hydroxyestrone O-methyltransferase (rxn03258_c0), EC 2.1.1.6
   S-Adenosyl-L-methionine + 2-Hydroxyestrone ⇌ H+ + S-Adenosyl-homocysteine + 2-Methoxyestrone  (cytosol)
   KEGG R04762; MetaNetX MNXR103527

7. rxn03260 (rxn03260_c0), EC 2.1.1.6
   S-Adenosyl-L-methionine + 2-OH-Estradiol ⇌ H+ + S-Adenosyl-homocysteine + 2-Methoxyestradiol-17beta  (cytosol)
   KEGG R04764; MetaNetX MNXR103664

8. S-Adenosyl-L-methionine:catechol O-methyltransferase (rxn03334_c0), EC 2.1.1.6
   S-Adenosyl-L-methionine + 3,4-Dihydroxyphenylethyleneglycol ⇌ H+ + S-Adenosyl-homocysteine + 3-Methoxy-4-hydroxyphenylethyleneglycol  (cytosol)
   KEGG R04881; MetaNetX MNXR109187

9. S-Adenosyl-L-methionine:catechol O-methyltransferase (rxn03339_c0), EC 2.1.1.6
   S-Adenosyl-L-methionine + Dihydroxymandelic acid ⇌ H+ + S-Adenosyl-homocysteine + Vanillylmandelic acid  (cytosol)
   KEGG R04887; MetaNetX MNXR109193